Butanoate metabolism - Bengtsoniella intestinalis
KEGG pathway bie00650
Organism: Bengtsoniella intestinalis (Prokaryotes > Bacteria > Clostridia > Bengtsoniella)
Projected from a reference pathway through KEGG orthologs, so not all of it need apply to this organism.
Only part of this genome's gene assignments is listed here.
Class: Metabolism > Carbohydrate metabolism

Reactions
* 4-Aminobutanoate <=> Succinate semialdehyde. 4-Aminobutanoate + 2-Oxoglutarate <=> Succinate semialdehyde + L-Glutamate (R01648, EC 2.6.1.19). Catalysed by 4-aminobutyrate aminotransferase / (S)-3-amino-2-methylpropionate transaminase / 5-aminovalerate transaminase: RFF05_13565.
* Pyruvate => Acetyl-CoA. Acetyl-CoA + Formate <=> CoA + Pyruvate (R00212, EC 2.3.1.54). Catalysed by formate C-acetyltransferase: pflB (RFF05_09230).
* Pyruvate => (S)-2-Acetolactate. (S)-2-Acetolactate + CO2 <=> 2 Pyruvate (R00226, EC 2.2.1.6). Catalysed by acetolactate synthase I/III small subunit: ilvN (RFF05_13520), ilvN (RFF05_16645).
* Pyruvate => Acetyl-CoA. 2 Reduced ferredoxin + Acetyl-CoA + CO2 + 2 H+ <=> 2 Oxidized ferredoxin + Pyruvate + CoA (R01196, EC 1.2.7.11). Catalysed by 2-oxoglutarate/2-oxoacid ferredoxin oxidoreductase subunit beta: RFF05_13580.
